# Amino acid metabolism > biosynthesis > aspartate family > aspartate-derived amino acids > lysine

Organism: Anthoceros agrestis
Source: MapMan bin assignment (PLAZA 5.0)

Amino acid metabolism > biosynthesis > aspartate family > aspartate-derived amino acids > lysine > hydroxy-tetrahydrodihydrodipicolinate synthase (1):
- AagrBONN_evm.TU.Sc2ySwM_344.3433

Amino acid metabolism > biosynthesis > aspartate family > aspartate-derived amino acids > lysine > hydroxy-tetrahydrodihydrodipicolinate reductase (4):
AagrBONN_evm.TU.Sc2ySwM_368.1842, AagrBONN_evm.TU.Sc2ySwM_344.5552, AagrBONN_evm.TU.Sc2ySwM_368.1728, AagrBONN_evm.TU.Sc2ySwM_152.2

Amino acid metabolism > biosynthesis > aspartate family > aspartate-derived amino acids > lysine > LL-diaminopimelate aminotransferase (1):
AagrBONN_evm.TU.Sc2ySwM_228.1857

Amino acid metabolism > biosynthesis > aspartate family > aspartate-derived amino acids > lysine > diaminopimelate epimerase (1):
AagrBONN_evm.TU.Sc2ySwM_228.1472

Amino acid metabolism > biosynthesis > aspartate family > aspartate-derived amino acids > lysine > diaminopimelate decarboxylase (1):
- AagrBONN_evm.TU.Sc2ySwM_228.2627

Identifier: 4.1.2.2.3
Parent bin: Amino acid metabolism > biosynthesis > aspartate family > aspartate-derived amino acids
Child terms with annotated genes: Amino acid metabolism > biosynthesis > aspartate family > aspartate-derived amino acids > lysine > hydroxy-tetrahydrodihydrodipicolinate synthase (1); Amino acid metabolism > biosynthesis > aspartate family > aspartate-derived amino acids > lysine > hydroxy-tetrahydrodihydrodipicolinate reductase (4); Amino acid metabolism > biosynthesis > aspartate family > aspartate-derived amino acids > lysine > LL-diaminopimelate aminotransferase (1); Amino acid metabolism > biosynthesis > aspartate family > aspartate-derived amino acids > lysine > diaminopimelate epimerase (1); Amino acid metabolism > biosynthesis > aspartate family > aspartate-derived amino acids > lysine > diaminopimelate decarboxylase (1)
